# External stimuli response > pathogen > virus infection > susceptibility factor *(EXA1)

Organism: Solanum tuberosum
Source: MapMan bin assignment (Mercator4 v7, UniTato)

Genes assigned to this bin (1):
- Soltu.DM.04G035210

Identifier: 26.11.5.1
Parent bin: External stimuli response > pathogen > virus infection
